AGORA2 Prevotella conceptionensis 9403948: Peptide metabolism
Organism: Prevotella conceptionensis 9403948
18 reactions and 4 genes.
Reactions are grouped by the subsystem they have in other AGORA2 strains.

1. Hydrolysis of L-alanyl-L-aspartate (ALAASP1c), EC 3.4.11.23
   L-alanyl-L-aspartate + H2O <=> L-alanine + L-aspartate  (cytoplasm)
   Genes: g.25401.CDS.1538 or g.25401.CDS.3684 or g.25401.CDS.2527 or g.25401.CDS.3120

2. Hydrolysis of L-alanyl-L-glutamine (ALAGLN1c), EC 3.4.11.23
   L-alanyl-L-glutamine + H2O <=> L-alanine + L-glutamine  (cytoplasm)
   Genes: g.25401.CDS.1538 or g.25401.CDS.3684 or g.25401.CDS.2527 or g.25401.CDS.3120

3. Hydrolysis of L-alanyl-L-glutamate (ALAGLU1c), EC 3.4.11.23
   L-alanyl-L-glutamate + H2O <=> L-alanine + L-glutamate  (cytoplasm)
   Genes: g.25401.CDS.3684 or g.25401.CDS.1538 or g.25401.CDS.3120 or g.25401.CDS.2527

4. Hydrolysis of L-alanylglycine (ALAGLY1c), EC 3.4.11.23
   L-alanylglycine + H2O <=> L-alanine + Glycine  (cytoplasm)
   Genes: g.25401.CDS.3684 or g.25401.CDS.1538 or g.25401.CDS.2527 or g.25401.CDS.3120

5. Hydrolysis of L-alanyl-L-histidine (ALAHIS1c), EC 3.4.11.23
   L-alanyl-L-histidine + H2O <=> L-alanine + L-histidine  (cytoplasm)
   Genes: g.25401.CDS.1538 or g.25401.CDS.3684 or g.25401.CDS.2527 or g.25401.CDS.3120

6. Hydrolysis of L-alanyl-L-leucine (ALALEU1c), EC 3.4.11.23
   L-alanyl-L-leucine + H2O <=> L-alanine + L-leucine  (cytoplasm)
   Genes: g.25401.CDS.3684 or g.25401.CDS.1538 or g.25401.CDS.3120 or g.25401.CDS.2527

7. Hydrolysis of L-alanyl-L-threonine (ALATHR1c), EC 3.4.11.23
   L-alanyl-L-threonine + H2O <=> L-alanine + L-threonine  (cytoplasm)
   Genes: g.25401.CDS.1538 or g.25401.CDS.3684 or g.25401.CDS.3120 or g.25401.CDS.2527

8. Hydrolysis of L-methionyl-L-alanine (METALA1c), EC 3.4.11.23
   H2O + L-methionyl-L-alanine <=> L-alanine + L-methionine  (cytoplasm)
   Genes: g.25401.CDS.3684 or g.25401.CDS.1538 or g.25401.CDS.2527 or g.25401.CDS.3120

9. Hydrolysis of Glycyl-L-methionine (GLYMET1c), EC 3.4.11.23
   Glycyl-L-methionine + H2O <=> Glycine + L-methionine  (cytoplasm)
   Genes: g.25401.CDS.1538 or g.25401.CDS.3684 or g.25401.CDS.2527 or g.25401.CDS.3120

10. Hydrolysis of Glycyl-L-asparagine (GLYASN1c), EC 3.4.11.23
   Glycyl-L-asparagine + H2O <=> L-asparagine + Glycine  (cytoplasm)
   Genes: g.25401.CDS.1538 or g.25401.CDS.3684 or g.25401.CDS.2527 or g.25401.CDS.3120

11. Hydrolysis of Glycyl-L-aspartate (GLYASP1c), EC 3.4.11.23
   Glycyl-L-aspartate + H2O <=> L-aspartate + Glycine  (cytoplasm)
   Genes: g.25401.CDS.1538 or g.25401.CDS.3684 or g.25401.CDS.2527 or g.25401.CDS.3120

12. Hydrolysis of Glycyl-L-glutamine (GLYGLN1c), EC 3.4.11.23
   Glycyl-L-glutamine + H2O <=> L-glutamine + Glycine  (cytoplasm)
   Genes: g.25401.CDS.3684 or g.25401.CDS.1538 or g.25401.CDS.3120 or g.25401.CDS.2527

13. Hydrolysis of Glycyl-L-glutamate (GLYGLU1c), EC 3.4.11.23
   Glycyl-L-glutamate + H2O <=> L-glutamate + Glycine  (cytoplasm)
   Genes: g.25401.CDS.1538 or g.25401.CDS.3684 or g.25401.CDS.2527 or g.25401.CDS.3120

14. Hydrolysis of Glycylleucine (GLYLEUHYDROc), EC 3.4.11.2
   Glycylleucine + H2O <=> Glycine + L-leucine  (cytoplasm)
   Genes: g.25401.CDS.1538 or g.25401.CDS.3684 or g.25401.CDS.3120 or g.25401.CDS.2527

15. Hydrolysis of Glycylphenylalanine (GLYPHEHYc), EC 3.4.11.2
   Glycylphenylalanine + H2O <=> Glycine + L-phenylalanine  (cytoplasm)
   Genes: g.25401.CDS.3684 or g.25401.CDS.1538 or g.25401.CDS.3120 or g.25401.CDS.2527

16. Hydrolysis of Prolylglycine (GLYPROPRO1c), EC 3.4.13.18
   Glycylproline + H2O <=> Glycine + L-proline  (cytoplasm)
   Genes: g.25401.CDS.1538 or g.25401.CDS.3684 or g.25401.CDS.2527 or g.25401.CDS.3120

17. Hydrolysis of Glycyl-L-tyrosine (GLYTYR1c), EC 3.4.11.23
   Glycyl-L-tyrosine + H2O <=> Glycine + L-tyrosine  (cytoplasm)
   Genes: g.25401.CDS.1538 or g.25401.CDS.3684 or g.25401.CDS.3120 or g.25401.CDS.2527

18. Gly-Cys aminopeptidase (AMPTASEGC)
   Gly-Cys + H2O => L-cysteine + Glycine  (cytoplasm)
   Genes: g.25401.CDS.1538 or g.25401.CDS.3684 or g.25401.CDS.3120 or g.25401.CDS.2527